EMBL GEMs Campylobacter corcagiensis CIT 045: Cell Envelope Biosynthesis
Organism: Campylobacter corcagiensis CIT 045
84 reactions and 21 genes.
The model file names no subsystems; reactions are grouped by the subsystem or pathway that their identifiers have in BiGG, VMH, KEGG or MetaCyc, so a group may be only a fragment of its pathway.

1. 3-oxoacyl-[acyl-carrier-protein] reductase (n-C4:0) (3OAR40), EC 1.1.1.100
   Acetoacetyl-ACP + H+ + Nicotinamide adenine dinucleotide phosphate - reduced ⇌ (3R)-3-Hydroxyacyl-[acyl-carrier protein] + Nicotinamide adenine dinucleotide phosphate  (cytosol)
   Genes: WP_025803902.1

2. 3-hydroxyacyl-[acyl-carrier-protein] dehydratase (n-C4:0) (3HAD40), EC 4.2.1.58
   (3R)-3-Hydroxyacyl-[acyl-carrier protein] → But-2-enoyl-[acyl-carrier protein] + H2O  (cytosol)

3. Enoyl-[acyl-carrier-protein] reductase (NADH) (n-C4:0) (EAR40x), EC 2.3.1.-
   But-2-enoyl-[acyl-carrier protein] + H+ + Nicotinamide adenine dinucleotide - reduced → Butyryl-ACP (n-C4:0ACP) + Nicotinamide adenine dinucleotide  (cytosol)

4. 3-oxoacyl-[acyl-carrier-protein] synthase (n-C6:0) (3OAS60), EC 2.3.1.86
   Butyryl-ACP (n-C4:0ACP) + H+ + Malonyl-[acyl-carrier protein] → 3-Oxohexanoyl-[acyl-carrier protein] + Acyl carrier protein + CO2  (cytosol)
   Genes: WP_025802573.1

5. 3-oxoacyl-[acyl-carrier-protein] reductase (n-C6:0) (3OAR60), EC 2.3.1.86
   3-Oxohexanoyl-[acyl-carrier protein] + H+ + Nicotinamide adenine dinucleotide phosphate - reduced ⇌ (R)-3-Hydroxyhexanoyl-[acyl-carrier protein] + Nicotinamide adenine dinucleotide phosphate  (cytosol)
   Genes: WP_025803902.1

6. 3-hydroxyacyl-[acyl-carrier-protein] dehydratase (n-C6:0) (3HAD60), EC 4.2.1.59
   (R)-3-Hydroxyhexanoyl-[acyl-carrier protein] → H2O + Trans-Hex-2-enoyl-[acyl-carrier protein]  (cytosol)

7. Enoyl-[acyl-carrier-protein] reductase (NADH) (n-C6:0) (EAR60x), EC 2.3.1.-
   H+ + Nicotinamide adenine dinucleotide - reduced + Trans-Hex-2-enoyl-[acyl-carrier protein] → Hexanoyl-ACP (n-C6:0ACP) + Nicotinamide adenine dinucleotide  (cytosol)

8. 3-oxoacyl-[acyl-carrier-protein] synthase (n-C8:0) (3OAS80), EC 2.3.1.86
   H+ + Hexanoyl-ACP (n-C6:0ACP) + Malonyl-[acyl-carrier protein] → 3-Oxooctanoyl-[acyl-carrier protein] + Acyl carrier protein + CO2  (cytosol)
   Genes: WP_025802573.1

9. 3-oxoacyl-[acyl-carrier-protein] reductase (n-C8:0) (3OAR80), EC 2.3.1.86
   3-Oxooctanoyl-[acyl-carrier protein] + H+ + Nicotinamide adenine dinucleotide phosphate - reduced ⇌ (R)-3-Hydroxyoctanoyl-[acyl-carrier protein] + Nicotinamide adenine dinucleotide phosphate  (cytosol)
   Genes: WP_025803902.1

10. 3-hydroxyacyl-[acyl-carrier-protein] dehydratase (n-C8:0) (3HAD80), EC 4.2.1.59
   (R)-3-Hydroxyoctanoyl-[acyl-carrier protein] → H2O + Trans-Oct-2-enoyl-[acyl-carrier protein]  (cytosol)

11. Enoyl-[acyl-carrier-protein] reductase (NADH) (n-C8:0) (EAR80x), EC 2.3.1.-
   H+ + Nicotinamide adenine dinucleotide - reduced + Trans-Oct-2-enoyl-[acyl-carrier protein] → Nicotinamide adenine dinucleotide + Octanoyl-ACP (n-C8:0ACP)  (cytosol)

12. 3-oxoacyl-[acyl-carrier-protein] synthase (n-C10:0) (3OAS100), EC 2.3.1.86
   H+ + Malonyl-[acyl-carrier protein] + Octanoyl-ACP (n-C8:0ACP) → 3-Oxodecanoyl-[acyl-carrier protein] + Acyl carrier protein + CO2  (cytosol)
   Genes: WP_025802573.1

13. 3-oxoacyl-[acyl-carrier-protein] reductase (n-C10:0) (3OAR100), EC 2.3.1.86
   3-Oxodecanoyl-[acyl-carrier protein] + H+ + Nicotinamide adenine dinucleotide phosphate - reduced ⇌ (R)-3-Hydroxydecanoyl-[acyl-carrier protein] + Nicotinamide adenine dinucleotide phosphate  (cytosol)
   Genes: WP_025803902.1

14. 3-hydroxyacyl-[acyl-carrier-protein] dehydratase (n-C10:0) (3HAD100), EC 4.2.1.59
   (R)-3-Hydroxydecanoyl-[acyl-carrier protein] → H2O + Trans-Dec-2-enoyl-[acyl-carrier protein]  (cytosol)

15. Trans-2-decenoyl-ACP isomerase (T2DECAI)
   Trans-Dec-2-enoyl-[acyl-carrier protein] ⇌ Cis-dec-3-enoyl-[acyl-carrier protein] (n-C10:1)  (cytosol)

16. 3-oxoacyl-[acyl-carrier-protein] synthase (n-C12:1) (3OAS121), EC 2.3.1.41
   Cis-dec-3-enoyl-[acyl-carrier protein] (n-C10:1) + H+ + Malonyl-[acyl-carrier protein] → 3-oxo-cis-dodec-5-enoyl-[acyl-carrier protein] + Acyl carrier protein + CO2  (cytosol)
   Genes: WP_025802573.1

17. 3-oxoacyl-[acyl-carrier-protein] reductase (n-C12:1) (3OAR121), EC 1.1.1.100
   3-oxo-cis-dodec-5-enoyl-[acyl-carrier protein] + H+ + Nicotinamide adenine dinucleotide phosphate - reduced → (R)-3-hydroxy-cis-dodec-5-enoyl-[acyl-carrier protein] + Nicotinamide adenine dinucleotide phosphate  (cytosol)
   Genes: WP_025803902.1

18. 3-hydroxyacyl-[acyl-carrier-protein] dehydratase (n-C12:1) (3HAD121), EC 4.2.1.61
   (R)-3-hydroxy-cis-dodec-5-enoyl-[acyl-carrier protein] → H2O + Trans-3-cis-5-dodecenoyl-[acyl-carrier protein]  (cytosol)

19. Enoyl-[acyl-carrier-protein] reductase (NADH) (n-C12:1) (EAR121x), EC 1.3.1.9
   H+ + Nicotinamide adenine dinucleotide - reduced + Trans-3-cis-5-dodecenoyl-[acyl-carrier protein] → Cis-dodec-5-enoyl-[acyl-carrier protein] (n-C12:1) + Nicotinamide adenine dinucleotide  (cytosol)

20. 3-oxoacyl-[acyl-carrier-protein] synthase (n-C14:1) (3OAS141), EC 2.3.1.41
   Cis-dodec-5-enoyl-[acyl-carrier protein] (n-C12:1) + H+ + Malonyl-[acyl-carrier protein] → 3-oxo-cis-myristol-7-eoyl-[acyl-carrier protein] + Acyl carrier protein + CO2  (cytosol)
   Genes: WP_025802573.1

21. 3-oxoacyl-[acyl-carrier-protein] reductase (n-C14:1) (3OAR141), EC 1.1.1.100
   3-oxo-cis-myristol-7-eoyl-[acyl-carrier protein] + H+ + Nicotinamide adenine dinucleotide phosphate - reduced → (R)-3-hydroxy-cis-myristol-7-eoyl-[acyl-carrier protein] + Nicotinamide adenine dinucleotide phosphate  (cytosol)
   Genes: WP_025803902.1

22. 3-hydroxyacyl-[acyl-carrier-protein] dehydratase (n-C14:1) (3HAD141), EC 4.2.1.61
   (R)-3-hydroxy-cis-myristol-7-eoyl-[acyl-carrier protein] → H2O + Trans-3-cis-7-myristoleoyl-[acyl-carrier protein]  (cytosol)

23. Enoyl-[acyl-carrier-protein] reductase (NADH) (n-C14:1) (EAR141x), EC 1.3.1.9
   H+ + Nicotinamide adenine dinucleotide - reduced + Trans-3-cis-7-myristoleoyl-[acyl-carrier protein] → Nicotinamide adenine dinucleotide + Cis-tetradec-7-enoyl-[acyl-carrier protein] (n-C14:1)  (cytosol)

24. 3-oxoacyl-[acyl-carrier-protein] synthase (n-C16:1) (3OAS161), EC 2.3.1.41
   H+ + Malonyl-[acyl-carrier protein] + Cis-tetradec-7-enoyl-[acyl-carrier protein] (n-C14:1) → 3-oxo-cis-palm-9-eoyl-[acyl-carrier protein] + Acyl carrier protein + CO2  (cytosol)
   Genes: WP_025802573.1

25. 3-oxoacyl-[acyl-carrier-protein] reductase (n-C16:1) (3OAR161), EC 1.1.1.100
   3-oxo-cis-palm-9-eoyl-[acyl-carrier protein] + H+ + Nicotinamide adenine dinucleotide phosphate - reduced → (R)-3-hydroxy-cis-palm-9-eoyl-[acyl-carrier protein] + Nicotinamide adenine dinucleotide phosphate  (cytosol)
   Genes: WP_025803902.1

26. 3-hydroxyacyl-[acyl-carrier-protein] dehydratase (n-C16:1) (3HAD161), EC 4.2.1.61
   (R)-3-hydroxy-cis-palm-9-eoyl-[acyl-carrier protein] → H2O + Trans-3-cis-9-palmitoleoyl-[acyl-carrier protein]  (cytosol)

27. Enoyl-[acyl-carrier-protein] reductase (NADH) (n-C16:1) (EAR161x), EC 1.3.1.9
   H+ + Nicotinamide adenine dinucleotide - reduced + Trans-3-cis-9-palmitoleoyl-[acyl-carrier protein] → Cis-hexadec-9-enoyl-[acyl-carrier protein] (n-C16:1) + Nicotinamide adenine dinucleotide  (cytosol)

28. 3-oxoacyl-[acyl-carrier-protein] synthase (n-C18:1) (3OAS181), EC 2.3.1.179
   H+ + Cis-hexadec-9-enoyl-[acyl-carrier protein] (n-C16:1) + Malonyl-[acyl-carrier protein] → 3-oxo-cis-vacc-11-enoyl-[acyl-carrier protein] + Acyl carrier protein + CO2  (cytosol)
   Genes: WP_025802573.1

29. 3-oxoacyl-[acyl-carrier-protein] reductase (n-C18:1) (3OAR181), EC 1.1.1.100
   3-oxo-cis-vacc-11-enoyl-[acyl-carrier protein] + H+ + Nicotinamide adenine dinucleotide phosphate - reduced → (R)-3-hydroxy-cis-vacc-11-enoyl-[acyl-carrier protein] + Nicotinamide adenine dinucleotide phosphate  (cytosol)
   Genes: WP_025803902.1

30. 3-hydroxyacyl-[acyl-carrier-protein] dehydratase (n-C18:1) (3HAD181), EC 4.2.1.61
   (R)-3-hydroxy-cis-vacc-11-enoyl-[acyl-carrier protein] → H2O + Trans-3-cis-11-vacceoyl-[acyl-carrier protein]  (cytosol)

31. Enoyl-[acyl-carrier-protein] reductase (NADH) (n-C18:1) (EAR181x), EC 1.3.1.9
   H+ + Nicotinamide adenine dinucleotide - reduced + Trans-3-cis-11-vacceoyl-[acyl-carrier protein] → Nicotinamide adenine dinucleotide + Cis-octadec-11-enoyl-[acyl-carrier protein] (n-C18:1)  (cytosol)

32. Acyl-[acyl-carrier-protein] synthetase (n-C14:0) (AACPS1), EC 6.2.1.20
   Acyl carrier protein + ATP + Tetradecanoate (n-C14:0) → AMP + Myristoyl-ACP (n-C14:0ACP) + Diphosphate  (cytosol)
   Genes: WP_025802616.1

33. 3-oxoacyl-[acyl-carrier-protein] synthase (n-C16:0) (3OAS160), EC 2.3.1.86
   H+ + Malonyl-[acyl-carrier protein] + Myristoyl-ACP (n-C14:0ACP) → 3-Oxohexadecanoyl-[acyl-carrier protein] + Acyl carrier protein + CO2  (cytosol)
   Genes: WP_025802573.1

34. 3-oxoacyl-[acyl-carrier-protein] reductase (n-C16:0) (3OAR160), EC 2.3.1.86
   3-Oxohexadecanoyl-[acyl-carrier protein] + H+ + Nicotinamide adenine dinucleotide phosphate - reduced ⇌ R-3-hydroxypalmitoyl-[acyl-carrier protein] + Nicotinamide adenine dinucleotide phosphate  (cytosol)
   Genes: WP_025803902.1

35. 3-hydroxyacyl-[acyl-carrier-protein] dehydratase (n-C16:0) (3HAD160), EC 4.2.1.59
   R-3-hydroxypalmitoyl-[acyl-carrier protein] → H2O + Trans-Hexadec-2-enoyl-[acyl-carrier protein]  (cytosol)

36. Enoyl-[acyl-carrier-protein] reductase (NADH) (n-C16:0) (EAR160x), EC 1.3.1.9
   H+ + Nicotinamide adenine dinucleotide - reduced + Trans-Hexadec-2-enoyl-[acyl-carrier protein] → Nicotinamide adenine dinucleotide + Palmitoyl-ACP (n-C16:0ACP)  (cytosol)

37. 3-oxoacyl-[acyl-carrier-protein] synthase (n-C18:0) (3OAS180), EC 2.3.1.41
   H+ + Malonyl-[acyl-carrier protein] + Palmitoyl-ACP (n-C16:0ACP) → 3-Oxooctadecanoyl-[acyl-carrier protein] + Acyl carrier protein + CO2  (cytosol)
   Genes: WP_025802573.1

38. 3-oxoacyl-[acyl-carrier-protein] reductase (n-C18:0) (3OAR180), EC 1.1.1.100
   3-Oxooctadecanoyl-[acyl-carrier protein] + H+ + Nicotinamide adenine dinucleotide phosphate - reduced ⇌ (R)-3-Hydroxyoctadecanoyl-[acyl-carrier protein] + Nicotinamide adenine dinucleotide phosphate  (cytosol)
   Genes: WP_025803902.1

39. 3-hydroxyacyl-[acyl-carrier-protein] dehydratase (n-C18:0) (3HAD180), EC 4.2.1.61
   (R)-3-Hydroxyoctadecanoyl-[acyl-carrier protein] → H2O + Trans-octadec-2-enoyl-[acyl-carrier protein]  (cytosol)

40. Enoyl-[acyl-carrier-protein] reductase (NADH) (n-C18:0) (EAR180x), EC 1.3.1.9
   H+ + Nicotinamide adenine dinucleotide - reduced + Trans-octadec-2-enoyl-[acyl-carrier protein] → Nicotinamide adenine dinucleotide + Octadecanoyl-ACP (n-C18:0ACP)  (cytosol)

41. Acyl-[acyl-carrier-protein] synthetase  (n-C14:1) (AACPS2), EC 6.2.1.20
   Acyl carrier protein + ATP + Tetradecenoate (n-C14:1) → AMP + Diphosphate + Cis-tetradec-7-enoyl-[acyl-carrier protein] (n-C14:1)  (cytosol)
   Genes: WP_025802616.1

42. Acyl-[acyl-carrier-protein] synthetase  (n-C16:0) (AACPS3), EC 6.2.1.20
   Acyl carrier protein + ATP + Hexadecanoate (n-C16:0) → AMP + Palmitoyl-ACP (n-C16:0ACP) + Diphosphate  (cytosol)
   Genes: WP_025802616.1

43. Acyl-[acyl-carrier-protein] synthetase  (n-C16:1) (AACPS4)
   Acyl carrier protein + ATP + Hexadecenoate (n-C16:1) → AMP + Cis-hexadec-9-enoyl-[acyl-carrier protein] (n-C16:1) + Diphosphate  (cytosol)
   Genes: WP_025802616.1

44. Acyl-[acyl-carrier-protein] synthetase  (n-C18:1) (AACPS5)
   Acyl carrier protein + ATP + Octadecenoate (n-C18:1) → AMP + Cis-octadec-11-enoyl-[acyl-carrier protein] (n-C18:1) + Diphosphate  (cytosol)
   Genes: WP_025802616.1

45. Acyl-[acyl-carrier-protein] synthetase  (n-C18:0) (AACPS6), EC 6.2.1.20
   Acyl carrier protein + ATP + Octadecanoate (n-C18:0) → AMP + Octadecanoyl-ACP (n-C18:0ACP) + Diphosphate  (cytosol)
   Genes: WP_025802616.1

46. Acyl-[acyl-carrier-protein] synthetase  (n-C12:0) (AACPS7), EC 6.2.1.
   Acyl carrier protein + ATP + Dodecanoate (n-C12:0) → AMP + Dodecanoyl-ACP (n-C12:0ACP) + Diphosphate  (cytosol)
   Genes: WP_025802616.1

47. 3-oxoacyl-[acyl-carrier-protein] synthase (n-C14:0) (3OAS140), EC 2.3.1.86
   Dodecanoyl-ACP (n-C12:0ACP) + H+ + Malonyl-[acyl-carrier protein] → 3-Oxotetradecanoyl-[acyl-carrier protein] + Acyl carrier protein + CO2  (cytosol)
   Genes: WP_025802573.1

48. 3-oxoacyl-[acyl-carrier-protein] reductase (n-C14:0) (3OAR140), EC 2.3.1.86
   3-Oxotetradecanoyl-[acyl-carrier protein] + H+ + Nicotinamide adenine dinucleotide phosphate - reduced ⇌ (R)-3-Hydroxytetradecanoyl-[acyl-carrier protein] + Nicotinamide adenine dinucleotide phosphate  (cytosol)
   Genes: WP_025803902.1

49. Acyl-[acyl-carrier-protein] synthetase  (n-C10:0) (AACPS8), EC 6.2.1.20
   Acyl carrier protein + ATP + Decanoate (n-C10:0) → AMP + Decanoyl-ACP (n-C10:0ACP) + Diphosphate  (cytosol)
   Genes: WP_025802616.1

50. 3-oxoacyl-[acyl-carrier-protein] synthase (n-C12:0) (3OAS120), EC 2.3.1.86
   Decanoyl-ACP (n-C10:0ACP) + H+ + Malonyl-[acyl-carrier protein] → 3-Oxododecanoyl-[acyl-carrier protein] + Acyl carrier protein + CO2  (cytosol)
   Genes: WP_025802573.1

51. 3-oxoacyl-[acyl-carrier-protein] reductase (n-C12:0) (3OAR120), EC 2.3.1.86
   3-Oxododecanoyl-[acyl-carrier protein] + H+ + Nicotinamide adenine dinucleotide phosphate - reduced ⇌ (R)-3-Hydroxydodecanoyl-[acyl-carrier protein] + Nicotinamide adenine dinucleotide phosphate  (cytosol)
   Genes: WP_025803902.1

52. Acyl-[acyl-carrier-protein] synthetase  (n-C8:0) (AACPS9), EC 6.2.1.
   Acyl carrier protein + ATP + Octanoate (n-C8:0) → AMP + Octanoyl-ACP (n-C8:0ACP) + Diphosphate  (cytosol)
   Genes: WP_025802616.1

53. Fatty-acyl-ACP hydrolase (FA80ACPHi), EC 3.1.2.21
   H2O + Octanoyl-ACP (n-C8:0ACP) → Acyl carrier protein + H+ + Octanoate (n-C8:0)  (cytosol)

54. D-alanine-D-alanine ligase (reversible) (ALAALAr), EC 6.3.2.4
   2 D-Alanine + ATP ⇌ ADP + D-Alanyl-D-alanine + H+ + Phosphate  (cytosol)
   Genes: WP_025803534.1

55. UDP-N-acetylmuramoyl-L-alanyl-D-glutamyl-meso-2,6-diaminopimeloyl-D-alanyl-D-alanine synthetase (UGMDDS), EC 6.3.2.10
   D-Alanyl-D-alanine + ATP + UDP-N-acetylmuramoyl-L-alanyl-D-gamma-glutamyl-meso-2,6-diaminopimelate → ADP + H+ + Phosphate + UDP-N-acetylmuramoyl-L-alanyl-D-glutamyl-meso-2,6-diaminopimeloyl-D-alanyl-D-alanine  (cytosol)
   Genes: WP_025803531.1

56. Phospho-N-acetylmuramoyl-pentapeptide-transferase (meso-2,6-diaminopimelate) (PAPPT3), EC 2.7.8.13
   Undecaprenyl phosphate + UDP-N-acetylmuramoyl-L-alanyl-D-glutamyl-meso-2,6-diaminopimeloyl-D-alanyl-D-alanine → Undecaprenyl-diphospho-N-acetylmuramoyl-L-alanyl-D-glutamyl-meso-2,6-diaminopimeloyl-D-alanyl-D-alanine + UMP  (cytosol)
   Genes: WP_025802632.1

57. UDP-N-acetylglucosamine-N-acetylmuramyl-(pentapeptide)pyrophosphoryl-undecaprenol N-acetylglucosamine transferase (UAGPT3), EC 2.4.1.227
   UDP-N-acetyl-D-glucosamine + Undecaprenyl-diphospho-N-acetylmuramoyl-L-alanyl-D-glutamyl-meso-2,6-diaminopimeloyl-D-alanyl-D-alanine → H+ + Undecaprenyl-diphospho-N-acetylmuramoyl-(N-acetylglucosamine)-L-ala-D-glu-meso-2,6-diaminopimeloyl-D-ala-D-ala + UDP  (cytosol)
   Genes: WP_034971675.1

58. Fatty-acid-CoA thioesterase (decanoate) (FACOAE100), EC 3.1.2.2
   Decanoyl-CoA (n-C10:0CoA) + H2O → Coenzyme A + Decanoate (n-C10:0) + H+  (cytosol)

59. Fatty-acid-CoA ligase (tetradecanoate transport via vectoral Co-A coupling) (FACOAL140t2pp)
   ATP [cytosol] + Coenzyme A [cytosol] + H+ [periplasm] + Tetradecanoate (n-C14:0) [periplasm] → AMP [cytosol] + H+ [cytosol] + Diphosphate [cytosol] + Tetradecanoyl-CoA (n-C14:0CoA) [cytosol]

60. Fatty-acid-CoA thioesterase (tetradecanoate) (FACOAE140), EC 3.1.2.2
   H2O + Tetradecanoyl-CoA (n-C14:0CoA) → Coenzyme A + H+ + Tetradecanoate (n-C14:0)  (cytosol)
   Genes: WP_025802610.1

61. Fatty-acid-CoA ligase (tetradecenoate transport via vectoral Co-A coupling) (FACOAL141t2pp)
   ATP [cytosol] + Coenzyme A [cytosol] + H+ [periplasm] + Tetradecenoate (n-C14:1) [periplasm] → AMP [cytosol] + H+ [cytosol] + Diphosphate [cytosol] + Tetradecenoyl-CoA (n-C14:1CoA) [cytosol]

62. Fatty-acid-CoA thioesterase (tetradecenoate) (FACOAE141)
   H2O + Tetradecenoyl-CoA (n-C14:1CoA) → Coenzyme A + H+ + Tetradecenoate (n-C14:1)  (cytosol)

63. Fatty-acid-CoA ligase (hexadecanoate transport via vectoral Co-A coupling) (FACOAL160t2pp)
   ATP [cytosol] + Coenzyme A [cytosol] + H+ [periplasm] + Hexadecanoate (n-C16:0) [periplasm] → AMP [cytosol] + H+ [cytosol] + Palmitoyl-CoA (n-C16:0CoA) [cytosol] + Diphosphate [cytosol]

64. Fatty-acid-CoA thioesterase (hexadecanoate) (FACOAE160), EC 3.1.2.22
   H2O + Palmitoyl-CoA (n-C16:0CoA) → Coenzyme A + H+ + Hexadecanoate (n-C16:0)  (cytosol)
   Genes: WP_025802610.1

65. Fatty-acid-CoA ligase (hexadecenoate transport via vectoral Co-A coupling) (FACOAL161t2pp)
   ATP [cytosol] + Coenzyme A [cytosol] + H+ [periplasm] + Hexadecenoate (n-C16:1) [periplasm] → AMP [cytosol] + H+ [cytosol] + Hexadecenoyl-CoA (n-C16:1CoA) [cytosol] + Diphosphate [cytosol]

66. Fatty-acid-CoA thioesterase (hexadecenoate) (FACOAE161)
   H2O + Hexadecenoyl-CoA (n-C16:1CoA) → Coenzyme A + H+ + Hexadecenoate (n-C16:1)  (cytosol)
   Genes: WP_025802610.1

67. Glucosamine-1-phosphate N-acetyltransferase (G1PACT), EC 2.3.1.157
   Acetyl-CoA + D-Glucosamine 1-phosphate → N-Acetyl-D-glucosamine 1-phosphate + Coenzyme A + H+  (cytosol)
   Genes: WP_025803397.1

68. UDP-N-acetylglucosamine diphosphorylase (UAGDP), EC 2.7.7.23
   N-Acetyl-D-glucosamine 1-phosphate + H+ + UTP → Diphosphate + UDP-N-acetyl-D-glucosamine  (cytosol)
   Genes: WP_025803397.1

69. UDP-N-acetylglucosamine 1-carboxyvinyltransferase (UAGCVT), EC 2.5.1.7
   Phosphoenolpyruvate + UDP-N-acetyl-D-glucosamine → Phosphate + UDP-N-acetyl-3-O-(1-carboxyvinyl)-D-glucosamine  (cytosol)
   Genes: WP_025803477.1

70. UDP-N-acetylenolpyruvoylglucosamine reductase (UAPGR), EC 1.3.1.98
   H+ + Nicotinamide adenine dinucleotide phosphate - reduced + UDP-N-acetyl-3-O-(1-carboxyvinyl)-D-glucosamine → Nicotinamide adenine dinucleotide phosphate + UDP-N-acetylmuramate  (cytosol)
   Genes: WP_025801943.1

71. UDP-N-acetylmuramoyl-L-alanine synthetase (UAMAS), EC 6.3.2.8
   L-Alanine + ATP + UDP-N-acetylmuramate → ADP + H+ + Phosphate + UDP-N-acetylmuramoyl-L-alanine  (cytosol)
   Genes: WP_025803036.1

72. UDP-N-acetylmuramoyl-L-alanyl-D-glutamate synthetase (UAMAGS), EC 6.3.2.9
   ATP + D-Glutamate + UDP-N-acetylmuramoyl-L-alanine → ADP + H+ + Phosphate + UDP-N-acetylmuramoyl-L-alanyl-D-glutamate  (cytosol)
   Genes: WP_025802630.1

73. UDP-N-acetylmuramoyl-L-alanyl-D-glutamyl-meso-2,6-diaminopimelate synthetase (UAAGDS), EC 6.3.2.13
   Meso-2,6-Diaminoheptanedioate + ATP + UDP-N-acetylmuramoyl-L-alanyl-D-glutamate → ADP + H+ + Phosphate + UDP-N-acetylmuramoyl-L-alanyl-D-gamma-glutamyl-meso-2,6-diaminopimelate  (cytosol)
   Genes: WP_025802007.1

74. UTP-glucose-1-phosphate uridylyltransferase (irreversible) (GALUi), EC 2.7.7.9
   D-Glucose 1-phosphate + H+ + UTP → Diphosphate + UDPglucose  (cytosol)
   Genes: WP_025803710.1

75. UDPglucose 6-dehydrogenase (UDPGD), EC 1.1.1.22
   H2O + 2 Nicotinamide adenine dinucleotide + UDPglucose → 3 H+ + 2 Nicotinamide adenine dinucleotide - reduced + UDP-D-glucuronate  (cytosol)
   Genes: WP_025803239.1

76. Glutamine-fructose-6-phosphate transaminase (GF6PTA), EC 2.6.1.16
   D-Fructose 6-phosphate + L-Glutamine → D-Glucosamine 6-phosphate + L-Glutamate  (cytosol)
   Genes: WP_025803852.1

77. Phosphoglucosamine mutase (PGAMT), EC 5.4.2.10
   D-Glucosamine 1-phosphate ⇌ D-Glucosamine 6-phosphate  (cytosol)
   Genes: WP_025802263.1

78. Myo-inositol 1-phosphatase (MI1PP), EC 3.1.3.25
   H2O + 1D-myo-Inositol 1-phosphate → Myo-Inositol + Phosphate  (cytosol)
   Genes: WP_025803135.1

79. Phosphatidate phosphatase (PAPA_EC)
   H2O + 0.02 Phosphatidate (E.coli) → Phosphate + 0.02 1,2-Diacylglycerol (E.coli)  (cytosol)

80. Ethanolamine phosphotransferase (PEPT_EC), EC 2.7.8.1
   CMP + H+ + 0.02 Phosphatidylethanolamine (ecoli) ⇌ CDPethanolamine + 0.02 1,2-Diacylglycerol (E.coli)  (cytosol)

81. Phosphlipase A (phosphatidylethanolamine) (PLIPA2)
   H2O + 0.02 Phosphatidylethanolamine (ecoli) → H+ + 0.36 Hexadecanoate (n-C16:0) + 0.07 Hexadecenoate (n-C16:1) + 0.5 Octadecenoate (n-C18:1) + 0.02 Tetradecanoate (n-C14:0) + 0.05 Tetradecenoate (n-C14:1) + 0.02 Acyl-glycerophosphoethanolamine (E.coli)  (cytosol)
   Genes: WP_025802516.1

82. Lysophospholipase L (acyl-glycerophosphoethanolamine) (LPLIPA2)
   H2O + 0.02 Acyl-glycerophosphoethanolamine (E.coli) → Sn-Glycero-3-phosphoethanolamine + H+ + 0.36 Hexadecanoate (n-C16:0) + 0.07 Hexadecenoate (n-C16:1) + 0.5 Octadecenoate (n-C18:1) + 0.02 Tetradecanoate (n-C14:0) + 0.05 Tetradecenoate (n-C14:1)  (cytosol)

83. Undecaprenyl-diphosphatase (UDCPDP)
   H2O + Undecaprenyl diphosphate → H+ + Phosphate + Undecaprenyl phosphate  (cytosol)
   Genes: WP_025803165.1

84. Undecaprenyl phosphate 4-amino-4-deoxy L-arabinose synthase (UPLA4NT)
   Undecaprenyl phosphate + Uridine 5''-diphospho-{beta}-4-deoxy-4-amino-L-arabinose → Undecaprenyl phosphate-4-amino-4-deoxy-L-arabinose + UDP  (cytosol)